Phenylalanine degradation III

Organism: Vigna angularis
Source: Plant Reactome R-VAN-1119267; GO: L-phenylalanine catabolic process (GO:0006559)

Inferred computationally, by protein orthology, from the curated rice pathway; names of forms and residue numbers follow that pathway's proteins.

Part of: Amino acid catabolism

Steps, following the curated links (steps without a link are placed after those that make their inputs):

(1) Conversion of L-Phe into phenylpyruvate utilizing 2-oxo-glutarate
Inputs: L-Phe + 2OG
Outputs: L-Glu + phenylpyruvate
Compartment: cytosol
Where:
  L-Phe = L-phenylalanine zwitterion
  2OG = 2-oxoglutarate(2-)
  L-Glu = L-glutamate(1-)
  phenylpyruvate = keto-phenylpyruvic acid

(2) Conversion of cytosolic phenylpyruvate into phenylacetaldehyde
Inputs: phenylpyruvate
Outputs: CO2 + Phenylacetaldehyde
Compartment: cytosol
Catalyst: Homologues of PDC2, phenylpyruvate decarboxylase activity (EC 4.1.1.43)
Where:
  Homologues of PDC2 = any of LR48_Vigan404s002700, LR48_Vigan11g109600, LR48_Vigan09g261200
Follows, from another pathway: aromatic amino acid transferase (in Phenylalanine biosynthesis I)
Leads to: step 3

(3) Conversion of cytosolic phenylacetaldehyde into phenylethanol
Inputs: Phenylacetaldehyde + NADH
Outputs: NAD+ + 2-phenylethanol
Compartment: cytosol
Catalyst: Homologues of ADH, alcohol dehydrogenase (NAD+) activity (EC 1.1.1.1)
Where:
  Homologues of ADH = any of LR48_Vigan04g138100, LOC108331990, LR48_Vigan07g228600, LR48_Vigan07g225300

Members (7): LOC108331990, LR48_Vigan04g138100, LR48_Vigan07g225300, LR48_Vigan07g228600, LR48_Vigan09g261200, LR48_Vigan11g109600, LR48_Vigan404s002700